# Protein homeostasis > protein quality control > cytosolic  Hsp70 chaperone system

Organism: Zostera marina
Source: MapMan bin assignment (PLAZA 5.0)

Protein homeostasis > protein quality control > cytosolic  Hsp70 chaperone system > co-chaperone (Hsp40) (7):
- Zosma01g23610
- Zosma01g30150
- Zosma02g16180
- Zosma02g19180
- Zosma02g21600
- Zosma03g01570
- Zosma03g23080

Protein homeostasis > protein quality control > cytosolic  Hsp70 chaperone system > nucleotide exchange factor (FES1) (2):
Zosma01g25470 Zosma03g20580

Protein homeostasis > protein quality control > cytosolic  Hsp70 chaperone system > nucleotide exchange factor (BAG) (4):
Zosma01g32440, Zosma01g35340, Zosma02g21760, Zosma05g33460

Identifier: 19.1.5
Parent bin: Protein homeostasis > protein quality control
Child terms with annotated genes: Protein homeostasis > protein quality control > cytosolic  Hsp70 chaperone system > co-chaperone (Hsp40) (7); Protein homeostasis > protein quality control > cytosolic  Hsp70 chaperone system > nucleotide exchange factor (FES1) (2); Protein homeostasis > protein quality control > cytosolic  Hsp70 chaperone system > nucleotide exchange factor (BAG) (4)
